Urea degradation in Micromonospora lupini str. Lupac 08

Class: Nitrogen metabolism. Proteins placed by automatic annotation (unreviewed entries).

Sub-pathway: CO(2) and NH(3) from urea (urease route)
Step 1 of 1: urease (EC 3.5.1.5). Genes: ureC (MILUP08_44144, I0L5X9), ureB (MILUP08_44145, I0L5Y0), ureA (MILUP08_44146, I0L5Y1)
  urea + 2 H2O + H(+) = hydrogencarbonate + 2 NH4(+) [RHEA:20557]
